Lipoprotein biosynthesis (signal peptide cleavage) in Dyadobacter flavalbus

Class: Protein modification. Proteins placed by automatic annotation (unreviewed entries).

Other members. Genes: lspA (FEM33_19310, A0A5M8QQF0), lspA (FEM33_08125, A0A5M8QW62)
